Polyprenyl Metabolism in Phaeospirillum molischianum DSM 120
Subsystem of EMBL GEMs Phaeospirillum molischianum DSM 120, a genome-scale metabolic model of Phaeospirillum molischianum DSM 120. It holds 3 reactions and 2 genes.
The model file names no subsystems; reactions are grouped by the subsystem or pathway that their identifiers have in BiGG, VMH, KEGG or MetaCyc, so a group may be only a fragment of its pathway.

1. Decaprenyl synthase, EC 2.5.1.91
   Farnesyl diphosphate + 7 Isopentenyl diphosphate → 7 Diphosphate + All trans Decaprenyl diphosphate  (cytosol)
   Genes: WP_002727542.1

2. Undecaprenyl-diphosphate synthase
   Isopentenyl diphosphate + All trans Decaprenyl diphosphate → Diphosphate + Undecaprenyl diphosphate  (cytosol)
   Genes: WP_002727542.1

3. 2C-methyl-D-erythritol 2,4 cyclodiphosphate dehydratase
   2-C-methyl-D-erythritol 2,4-cyclodiphosphate + H+ → 1-hydroxy-2-methyl-2-(E)-butenyl 4-diphosphate + H2O  (cytosol)
   Genes: WP_002727401.1